# A6I2Y1
Organism: Rattus norvegicus (translated from human by orthology)
Identifier: A6I2Y1

Regulation collected from pathway and interaction resources:
- Nedd4 inhibits A6I2Y1 [SIGNOR; PMID 35167936]
- A6HC66 regulates transcription of A6I2Y1 [HTRIdb; PMID 19828020]
- Binding partners, no direction known: Hspa4l [HINT, SPIKE; PMID 17353931, 33961781, 17145710]; Mdfi [HuRI, IntAct; PMID 25416956, 29892012, 32296183]